DTTP biosynthesis in Papilio machaon

Class: Pyrimidine metabolism. Proteins placed by automatic annotation (unreviewed entries).

Member: thymidylate synthase (EC 2.1.1.45). Genes: RR48_06657 (A0A194R4A9)
  dUMP + (6R)-5,10-methylene-5,6,7,8-tetrahydrofolate = 7,8-dihydrofolate + dTMP [RHEA:12104]
